Organism: Rhizobium chutanense. Proteins placed by automatic annotation (unreviewed entries).

Member: phosphogluconate dehydratase (EC 4.2.1.12). Genes: edd (CO666_16305, A0A2A6JB90)
  6-phospho-D-gluconate = 2-dehydro-3-deoxy-6-phospho-D-gluconate + H2O [RHEA:17277]

Pathway: Entner-Doudoroff pathway (carbohydrate metabolism) in Rhizobium chutanense.
